One subsystem of AGORA2 Streptococcus massiliensis DSM 18628, a genome-scale metabolic model of Streptococcus massiliensis DSM 18628, version 2.01: 3 reactions and 1 gene.

- H2O + 1D-myo-inositol 1-phosphate(2-) => myo-inositol + phosphate in the cytosol. Myo-Inositol 1-Phosphatase (EC 3.1.3.25), encoded by A3I3_RS0109890. Rhea 27673; KEGG R01185; MetaNetX MNXR101570.
- H2O + 1D-myo-inositol 3-phosphate(2-) => myo-inositol + phosphate in the cytosol. Myo-Inositol 3-Phosphatase (EC 3.1.3.25), encoded by A3I3_RS0109890. Rhea 30742; KEGG R01187; MetaNetX MNXR101574.
- H2O + 1D-myo-inositol 4-phosphate(2-) => myo-inositol + phosphate in the cytosol. Myo-Inositol 4-Phosphatase (EC 3.1.3.25), encoded by A3I3_RS0109890. Rhea 30738; KEGG R01186; MetaNetX MNXR101579.

Subsystem: Inositol phosphate metabolism